(S)-allantoin degradation in Acinetobacter stercoris

Class: Nitrogen metabolism. Proteins placed by automatic annotation (unreviewed entries).

Sub-pathway: (S)-ureidoglycolate from allantoate (aminidohydrolase route)
Step 1 of 1: allantoicase (EC 3.5.3.4). Genes: alc (KPC_1340, A0A2U3MXJ7)
  allantoate + H2O = (S)-ureidoglycolate + urea [RHEA:11016]
